# altered vascular endothelial growth factor signaling pathway involving proteins affecting its expression

Organism: Rattus rattus
Source: Rat Genome Database Pathway Ontology annotations
Evidence codes: ISO sequence orthology

An altered VEGF signaling pathway due to mutation(s), any activity change in the proteins that regulate VEGF expression. They include transcription factors such as the hypoxia-inducible factor and the many proteins impacting on the stability and/or activity of these factors.

Genes annotated directly (2):
- Kdr (kinase insert domain receptor): ISO PMID:18221855
- Vegfa (vascular endothelial growth factor A): ISO PMID:18221855

Identifier: PW:0000353
Parent terms: is a altered vascular endothelial growth factor signaling pathway
